Alanine, aspartate and glutamate metabolism - Bacillus mobilis
KEGG pathway bmob00250
Organism: Bacillus mobilis (Prokaryotes > Bacteria > Bacilli > Bacillus)
Projected from a reference pathway through KEGG orthologs, so not all of it need apply to this organism.
Class: Metabolism > Amino acid metabolism

[GABA (gamma-Aminobutyrate) shunt (module M00027, partly present)]
1. L-Glutamate => 4-Aminobutanoate. Reaction R00261. No gene is listed for this step.
2. 4-Aminobutanoate <=> Succinate semialdehyde. 4-Aminobutanoate + 2-Oxoglutarate <=> Succinate semialdehyde + L-Glutamate (R01648, EC 2.6.1.19). Catalysed by 4-aminobutyrate aminotransferase / (S)-3-amino-2-methylpropionate transaminase / 5-aminovalerate transaminase: MLA2C4_01930.
3. Succinate semialdehyde => Succinate. Succinate semialdehyde + NAD+ + H2O <=> Succinate + NADH + H+ (R00713, EC 1.2.1.16). Catalysed by succinate-semialdehyde dehydrogenase / glutarate-semialdehyde dehydrogenase: MLA2C4_01940. Alternatively: Succinate semialdehyde + NADP+ + H2O <=> Succinate + NADPH + H+ (R00714, EC 1.2.1.16, 1.2.1.79). Catalysed by succinate-semialdehyde dehydrogenase / glutarate-semialdehyde dehydrogenase: MLA2C4_01940.

[Further reactions]
* L-Glutamate <=> Ammonia + 2-Oxoglutarate. L-Glutamate + NAD+ + H2O <=> 2-Oxoglutarate + Ammonia + NADH + H+ (R00243, EC 1.4.1.2). Catalysed by glutamate dehydrogenase: MLA2C4_07850.
* L-Glutamate <=> Ammonia + 2-Oxoglutarate. L-Glutamate + NADP+ + H2O <=> 2-Oxoglutarate + Ammonia + NADPH + H+ (R00248, EC 1.4.1.13). Catalysed by glutamate synthase (NADPH) large chain: MLA2C4_02750.
* L-Glutamine + 2-Oxoglutarate => L-Glutamate. 2 L-Glutamate + NADP+ <=> L-Glutamine + 2-Oxoglutarate + NADPH + H+ (R00114, EC 1.4.1.13). Catalysed by glutamate synthase (NADPH) large chain: MLA2C4_02750.
* L-Glutamate => L-Glutamine. ATP + L-Glutamate + Ammonia <=> ADP + Orthophosphate + L-Glutamine (R00253, EC 6.3.1.2). Catalysed by glutamine synthetase: glnA (MLA2C4_19350).
* L-Glutamine => Ammonia + L-Glutamate. L-Glutamine + H2O <=> L-Glutamate + Ammonia (R00256, EC 3.5.1.2, 6.3.5.5). Catalysed by glutaminase: glsA (MLA2C4_02595), MLA2C4_16450; carbamoyl-phosphate synthase large subunit: MLA2C4_19270, MLA2C4_20315; carbamoyl-phosphate synthase small subunit: MLA2C4_20320; phosphoribosylformylglycinamidine synthase subunit PurQ / glutaminase: MLA2C4_01770.
* L-Glutamine => Carbamoyl phosphate. 2 ATP + L-Glutamine + HCO3- + H2O <=> 2 ADP + Orthophosphate + L-Glutamate + Carbamoyl phosphate (R00575, EC 6.3.5.5). Catalysed by carbamoyl-phosphate synthase large subunit: MLA2C4_19270, MLA2C4_20315; carbamoyl-phosphate synthase small subunit: MLA2C4_20320.
* 2-Oxoglutaramate => 2-Oxoglutarate. 2-Oxoglutaramate + H2O <=> 2-Oxoglutarate + Ammonia (R00269, EC 3.5.1.3). Catalysed by omega-amidase: MLA2C4_21100.
* L-Glutamine => D-Glucosamine 6-phosphate. L-Glutamine + D-Fructose 6-phosphate <=> L-Glutamate + D-Glucosamine 6-phosphate (R00768, EC 2.6.1.16). Catalysed by glutamine---fructose-6-phosphate transaminase (isomerizing): glmS (MLA2C4_00975).
* L-Glutamine => 5-Phosphoribosylamine. 5-Phosphoribosylamine + Diphosphate + L-Glutamate <=> L-Glutamine + 5-Phospho-alpha-D-ribose 1-diphosphate + H2O (R01072, EC 2.4.2.14). Catalysed by amidophosphoribosyltransferase: MLA2C4_01780.
* (S)-1-Pyrroline-5-carboxylate <=> L-Glutamate. (S)-1-Pyrroline-5-carboxylate + NAD+ + 2 H2O <=> L-Glutamate + NADH + H+ (R00707, EC 1.2.1.88). Catalysed by 1-pyrroline-5-carboxylate dehydrogenase: pruA (MLA2C4_01850).
* (S)-1-Pyrroline-5-carboxylate <=> L-Glutamate. (S)-1-Pyrroline-5-carboxylate + NADP+ + 2 H2O <=> L-Glutamate + NADPH + H+ (R00708, EC 1.2.1.88). Catalysed by 1-pyrroline-5-carboxylate dehydrogenase: pruA.
* Pyruvate => L-Alanine. L-Alanine + NAD+ + H2O <=> Pyruvate + Ammonia + NADH + H+ (R00396, EC 1.4.1.1). Catalysed by alanine dehydrogenase: ald (MLA2C4_03140), ald (MLA2C4_24025).
* 2-Oxosuccinamate => Oxaloacetate. 2-Oxosuccinamate + H2O <=> Oxaloacetate + Ammonia (R00348, EC 3.5.1.3). Catalysed by omega-amidase: MLA2C4_21100.
* L-Aspartate <=> Oxaloacetate. L-Aspartate + 2-Oxoglutarate <=> Oxaloacetate + L-Glutamate (R00355, EC 2.6.1.1). Catalysed by aspartate aminotransferase: MLA2C4_08125.
* L-Aspartate => Oxaloacetate. L-Aspartate + H2O + Oxygen <=> Oxaloacetate + Ammonia + Hydrogen peroxide (R00357, EC 1.4.3.16, 1.4.3.2). Catalysed by L-aspartate oxidase: MLA2C4_23100; L-amino-acid oxidase: MLA2C4_09775, MLA2C4_10280.
* L-Aspartate => L-Asparagine. ATP + L-Aspartate + Ammonia <=> AMP + Diphosphate + L-Asparagine (R00483, EC 6.3.1.1). Catalysed by aspartate--ammonia ligase: MLA2C4_09180.
* L-Asparagine => L-Aspartate. L-Asparagine + H2O <=> L-Aspartate + Ammonia (R00485, EC 3.5.1.1). Catalysed by L-asparaginase: MLA2C4_07875, MLA2C4_16350.
* L-Aspartate => Fumarate. L-Aspartate <=> Fumarate + Ammonia (R00490, EC 4.3.1.1). Catalysed by aspartate ammonia-lyase: aspA (MLA2C4_03215), aspA (MLA2C4_09145), aspA (MLA2C4_16345).
* L-Aspartate <=> D-Aspartate (R00491, EC 5.1.1.13). Catalysed by aspartate racemase: MLA2C4_14090.
* L-Aspartate <=> L-Asparagine. ATP + L-Aspartate + L-Glutamine + H2O <=> AMP + Diphosphate + L-Asparagine + L-Glutamate (R00578, EC 6.3.5.4). Catalysed by asparagine synthase (glutamine-hydrolysing): asnB (MLA2C4_06065), asnB (MLA2C4_08925), asnB (MLA2C4_11260), MLA2C4_19255.
* L-Aspartate => N6-(1,2-Dicarboxyethyl)-AMP. GTP + IMP + L-Aspartate <=> GDP + Orthophosphate + N6-(1,2-Dicarboxyethyl)-AMP (R01135, EC 6.3.4.4). Catalysed by adenylosuccinate synthase: MLA2C4_28375.
* N6-(1,2-Dicarboxyethyl)-AMP => Fumarate. N6-(1,2-Dicarboxyethyl)-AMP <=> Fumarate + AMP (R01083, EC 4.3.2.2). Catalysed by adenylosuccinate lyase: MLA2C4_01755.
* L-Aspartate => N-Carbamoyl-L-aspartate. Carbamoyl phosphate + L-Aspartate <=> Orthophosphate + N-Carbamoyl-L-aspartate (R01397, EC 2.1.3.2). Catalysed by aspartate carbamoyltransferase catalytic subunit: MLA2C4_20330.
* L-Aspartate => N-(L-Arginino)succinate. ATP + L-Citrulline + L-Aspartate <=> AMP + Diphosphate + N-(L-Arginino)succinate (R01954, EC 6.3.4.5). Catalysed by argininosuccinate synthase: MLA2C4_24060.
* N-(L-Arginino)succinate => Fumarate. N-(L-Arginino)succinate <=> Fumarate + L-Arginine (R01086, EC 4.3.2.1). Catalysed by argininosuccinate lyase: MLA2C4_18425, argH (MLA2C4_24055).
